Phytohormone action > abscisic acid > biosynthesis > neoxanthin biosynthesis cofactor (NXD1)
Quercus lobata, MapMan bin assignment (PLAZA 5.0)

Identifier: 11.1.1.3
Parent bin: Phytohormone action > abscisic acid > biosynthesis

Genes assigned to this bin (2):
- QL03p049767
- QL03p049770
